Organism: Qipengyuania pelagi. Proteins placed by automatic annotation (unreviewed entries).

Sub-pathway: isopentenyl diphosphate from 1-deoxy-D-xylulose 5-phosphate
Step 1 of 6: 1-deoxy-D-xylulose-5-phosphate reductoisomerase (EC 1.1.1.267). Genes: dxr (GRI47_06695, A0A844Y8H4)
  2-C-methyl-D-erythritol 4-phosphate + NADP(+) = 1-deoxy-D-xylulose 5-phosphate + NADPH + H(+) [RHEA:13717]
Step 3 of 6: 4-(cytidine 5'-diphospho)-2-C-methyl-D-erythritol kinase (EC 2.7.1.148). Genes: ispE (GRI47_05810, A0A844Y5S4)
  4-CDP-2-C-methyl-D-erythritol + ATP = 4-CDP-2-C-methyl-D-erythritol 2-phosphate + ADP + H(+) [RHEA:18437]
Step 4 of 6: 2-C-methyl-D-erythritol 2,4-cyclodiphosphate synthase (EC 4.6.1.12); 2-C-methyl-D-erythritol 4-phosphate cytidylyltransferase (EC 2.7.7.60). Genes: ispDF (GRI47_05185, A0A844Y622)
  4-CDP-2-C-methyl-D-erythritol 2-phosphate = 2-C-methyl-D-erythritol 2,4-cyclic diphosphate + CMP [RHEA:23864]
  2-C-methyl-D-erythritol 4-phosphate + CTP + H(+) = 4-CDP-2-C-methyl-D-erythritol + diphosphate [RHEA:13429]
Step 5 of 6: (E)-4-hydroxy-3-methylbut-2-enyl-diphosphate synthase (flavodoxin) (EC 1.17.7.3). Genes: ispG (GRI47_00540, A0A844Y375)
  (2E)-4-hydroxy-3-methylbut-2-enyl diphosphate + oxidized [flavodoxin] + H2O + 2 H(+) = 2-C-methyl-D-erythritol 2,4-cyclic diphosphate + reduced [flavodoxin] [RHEA:43604]
Step 6 of 6: 4-hydroxy-3-methylbut-2-enyl diphosphate reductase (EC 1.17.7.4). Genes: ispH (GRI47_08465, A0A844Y9B8)
  dimethylallyl diphosphate + 2 oxidized [2Fe-2S]-[ferredoxin] + H2O = (2E)-4-hydroxy-3-methylbut-2-enyl diphosphate + 2 reduced [2Fe-2S]-[ferredoxin] + 2 H(+) [RHEA:24825]
  isopentenyl diphosphate + 2 oxidized [2Fe-2S]-[ferredoxin] + H2O = (2E)-4-hydroxy-3-methylbut-2-enyl diphosphate + 2 reduced [2Fe-2S]-[ferredoxin] + 2 H(+) [RHEA:24488]

Pathway: isopentenyl diphosphate biosynthesis via DXP pathway (isoprenoid biosynthesis) in Qipengyuania pelagi.
